# Maturity onset diabetes of the young - Rhinopithecus bieti (black snub-nosed monkey)
KEGG pathway rbb04950
Organism: Rhinopithecus bieti (black snub-nosed monkey) (Eukaryotes > Animals > Mammals > Primates)
The steps and any description are KEGG's general ones. This genome's genes are matched to them by orthology.
Class: Human Diseases > Endocrine and metabolic disease

About 2-5% of type II diabetic patients suffer from a monogenic disease with autosomal dominant inheritance. This monogenic form of type II diabetes is called maturity onset diabetes of the young (MODY). We now know that MODY is caused by heterozygous mutations in at least five genes encoding transcription factors: HNF4alpha (MODY1), HNF1alpha (MODY3), PDX1 (MODY4), HNF1beta (MODY5) and NEUROD1 (MODY6). MODY2, which is so far the only subtype not related to a transcription factor, is caused by mutations in the glucokinase gene. Mutations of MODY transcription factor genes lead to abnormal expression of genes involved in pancreatic islet development and metabolism.

[Interactions and regulation (reference wiring, genes placed by orthology)]
* HHEX acts indirectly on PDX1.
* PDX1 induces expression of NR5A2.
* MNX1 acts indirectly on PDX1.
* ONECUT1 induces expression of PDX1.
* ONECUT1 induces expression of HNF1B and NEUROG3.
* NEUROG3 induces expression of NKX2-2, PAX6, PAX4 and NEUROD1.
* NKX2-2 acts indirectly on NKX6-1.
* HES1 inhibits NEUROG3.
* FOXA2 induces expression of PDX1.
* PDX1 induces expression of NKX6-1 and HNF4A.
* HNF4A induces expression of PKLR and SLC2A2.
* MAFA induces expression of PDX1 and INS.
* PAX6 induces expression of PDX1, IAPP, GCK and INS.
* HNF1A induces expression of HNF4A, HNF4G and FOXA3.
* NKX2-2 induces expression of INS, GCK and IAPP.
* NEUROD1 induces expression of INS, GCK and IAPP.

[Genes]
* PDX1 (108512909): pancreas/duodenum homeobox protein 1 [K07594]
* SLC2A2 (108515004): solute carrier family 2, facilitated glucose transporter member 2 [K07593]
* NKX6-1 (108515056): homeobox protein Nkx-6.1 [K08030]
* RFX6 (108517480): DNA-binding protein RFX6 [K19521]
* HNF4G (108518549): hepatocyte nuclear factor 4-gamma isoform X1 [K08037]
* BHLHA15 (108521681): class A basic helix-loop-helix protein 15 [K08040]
* HNF1B (108523477): hepatocyte nuclear factor 1-beta isoform X1 [K08034]
* NKX2-2 (108523864): homeobox protein Nkx-2.2 [K08029]
* MNX1 (108525192): motor neuron and pancreas homeobox protein 1 [K08025]
* MAFA (108525284): transcription factor MafA [K07595]
* NEUROD1 (108526645): neurogenic differentiation factor 1 [K08033]
* PKLR (108526846): pyruvate kinase PKLR isoform X1 [K12406; EC 2.7.1.40]
* HNF1A (108529643): hepatocyte nuclear factor 1-alpha isoform X1 [K08036]
* NEUROG3 (108530323): neurogenin-3 [K08028]
* HES1 (108530502): LOW QUALITY PROTEIN: transcription factor HES-1 [K06054]
* PAX4 (108530770): paired box protein Pax-4 isoform X1 [K08032]
* FOXA3 (108531086): LOW QUALITY PROTEIN: hepatocyte nuclear factor 3-gamma [K08038]
* FOXA2 (108531398): hepatocyte nuclear factor 3-beta isoform X1 [K08035]
* HHEX (108532594): hematopoietically-expressed homeobox protein HHEX [K08024]
* HNF4A (108533384): hepatocyte nuclear factor 4-alpha isoform X1 [K07292]
* PAX6 (108537964): paired box protein Pax-6 isoform X1 [K08031]
* ONECUT1 (108538120): hepatocyte nuclear factor 6 isoform X1 [K08026]
* INS (108539226): insulin isoform X1 [K04526]
* IAPP (108539738): islet amyloid polypeptide [K08039]
* GCK (108544024): glucokinase isoform X1 [K12407; EC 2.7.1.2]
* NR5A2 (108545101): nuclear receptor subfamily 5 group A member 2 isoform X1 [K08027]

[Diseases]
* Maturity onset diabetes of the young (MODY) (H00410)

[Related pathways]
* Insulin signaling pathway; Type II diabetes mellitus
